One subsystem of Afu_draft (panAsp-GEM), a genome-scale metabolic model of Aspergillus fumigatus: 3 reactions and 5 genes.
The model file names no subsystems; reactions are grouped by the subsystem or pathway that their identifiers have in BiGG, VMH, KEGG or MetaCyc, so a group may be only a fragment of its pathway.

1. primary-amine oxidase, EC 1.4.3.21
   H2O + oxygen + cadaverine -> NH3 + H2O2 + 5-Aminopentanal  (nucleus)
   Genes: cluster_197 or cluster_3135 or cluster_3306 or cluster_3406 or cluster_3474

2. primary-amine oxidase, EC 1.4.3.21
   H2O + oxygen + cadaverine -> NH3 + H2O2 + 5-Aminopentanal  (cytoplasm)
   Genes: cluster_197 or cluster_3135 or cluster_3306 or cluster_3406 or cluster_3474

3. primary-amine oxidase, EC 1.4.3.21
   H2O + oxygen + cadaverine -> H2O2 + NH3 + 5-Aminopentanal  (peroxisome)
   Genes: cluster_197 or cluster_3135 or cluster_3306 or cluster_3406 or cluster_3474

Genes: cluster_197, cluster_3135, cluster_3306, cluster_3406, cluster_3474

Subsystem: Tropane, piperidine and pyridine alkaloid biosynthesis